# Kalax.0015s0146 targets (part 2 of 6)

Organism: Kalanchoe marnieriana
Source: PlantRegMap
Method: promoter scan with the factor's binding motif, no further support

Genes with the motif in their promoter, continued:
Kalax.0652s0003 Kalax.0962s0011 Kalax.1083s0008 Kalax.0551s0007 Kalax.0394s0019 Kalax.1397s0005 Kalax.0009s0191 Kalax.0416s0031 Kalax.0085s0068 Kalax.0080s0061 Kalax.0186s0041 Kalax.0202s0019 Kalax.0061s0084 Kalax.0295s0001 Kalax.0859s0006 Kalax.0014s0165 Kalax.0119s0065 Kalax.0028s0049 Kalax.0228s0004 Kalax.0015s0156 Kalax.0421s0023 Kalax.0005s0055 Kalax.0620s0004 Kalax.0032s0050 Kalax.0882s0014
Kalax.0032s0144 Kalax.0364s0022 Kalax.0064s0002 Kalax.0544s0035 Kalax.0427s0014 Kalax.0688s0019 Kalax.0085s0055 Kalax.0092s0044 Kalax.1398s0002 Kalax.0145s0018 Kalax.0983s0005 Kalax.0181s0021 Kalax.0685s0004 Kalax.0691s0012 Kalax.1105s0005 Kalax.0028s0170 Kalax.0044s0045 Kalax.0004s0105 Kalax.0531s0028 Kalax.0250s0005 Kalax.0332s0028 Kalax.0429s0011 Kalax.0205s0026 Kalax.0251s0002 Kalax.0034s0185
Kalax.0148s0005 Kalax.1049s0011 Kalax.0758s0015 Kalax.0884s0019 Kalax.0009s0075 Kalax.0032s0085 Kalax.0021s0031 Kalax.0075s0060 Kalax.0030s0143 Kalax.0001s0259 Kalax.0232s0028 Kalax.0477s0006 Kalax.0030s0095 Kalax.0159s0040 Kalax.0036s0022 Kalax.0026s0140 Kalax.0492s0042 Kalax.0274s0040 Kalax.0393s0023 Kalax.0283s0055 Kalax.0016s0251 Kalax.0267s0060 Kalax.0984s0002 Kalax.0198s0033 Kalax.0238s0057
Kalax.0192s0005 Kalax.0384s0005 Kalax.0177s0059 Kalax.0211s0041 Kalax.0118s0058 Kalax.0196s0018 Kalax.0417s0025 Kalax.0457s0040 Kalax.0031s0008 Kalax.0066s0063 Kalax.0088s0011 Kalax.1479s0001 Kalax.0481s0022 Kalax.0128s0038 Kalax.0184s0033 Kalax.0309s0016 Kalax.0189s0019 Kalax.0222s0046 Kalax.0698s0006 Kalax.0821s0006 Kalax.0053s0021 Kalax.1012s0012 Kalax.0268s0054 Kalax.0084s0103 Kalax.0345s0025
Kalax.0633s0010 Kalax.0979s0003 Kalax.0155s0036 Kalax.0788s0017 Kalax.0653s0027 Kalax.0296s0040 Kalax.1006s0006 Kalax.0673s0006 Kalax.0807s0002 Kalax.0377s0038 Kalax.0693s0020 Kalax.0166s0048 Kalax.1012s0008 Kalax.0222s0028 Kalax.0244s0036 Kalax.0055s0104 Kalax.0555s0028 Kalax.0183s0011 Kalax.0096s0066 Kalax.0447s0025 Kalax.0095s0055 Kalax.0450s0004 Kalax.0096s0091 Kalax.0222s0032 Kalax.0040s0112
Kalax.0449s0003 Kalax.0146s0005 Kalax.0724s0005 Kalax.0215s0053 Kalax.0224s0052 Kalax.0179s0021 Kalax.0049s0128 Kalax.0295s0018 Kalax.0607s0011 Kalax.0994s0012 Kalax.0111s0001 Kalax.0294s0013 Kalax.0396s0038 Kalax.0235s0037 Kalax.0380s0033 Kalax.0066s0037 Kalax.0687s0001 Kalax.1080s0004 Kalax.0037s0016 Kalax.0043s0082 Kalax.0225s0071 Kalax.0229s0074 Kalax.0746s0018 Kalax.0112s0013 Kalax.0150s0011
Kalax.0905s0011 Kalax.0097s0005 Kalax.0044s0133 Kalax.0291s0024 Kalax.1130s0005 Kalax.0295s0004 Kalax.0829s0005 Kalax.0483s0030 Kalax.0015s0076 Kalax.0372s0011 Kalax.0136s0055 Kalax.0177s0085 Kalax.0288s0031 Kalax.0004s0089 Kalax.0192s0045 Kalax.0469s0012 Kalax.0142s0025 Kalax.0268s0018 Kalax.0058s0061 Kalax.0210s0053 Kalax.0135s0052 Kalax.0688s0004 Kalax.0021s0007 Kalax.0489s0001 Kalax.0101s0038
Kalax.0154s0028 Kalax.0285s0044 Kalax.0146s0039 Kalax.0319s0002 Kalax.0790s0012 Kalax.0013s0004 Kalax.0155s0009 Kalax.0267s0012 Kalax.0163s0034 Kalax.0217s0035 Kalax.0905s0007 Kalax.0471s0015 Kalax.1657s0001 Kalax.0926s0005 Kalax.0171s0040 Kalax.1239s0005 Kalax.0028s0113 Kalax.0342s0010 Kalax.0033s0083 Kalax.0665s0001 Kalax.0022s0093 Kalax.0364s0028 Kalax.0101s0045 Kalax.0046s0082 Kalax.0042s0085
Kalax.0279s0017 Kalax.0142s0075 Kalax.0277s0062 Kalax.0160s0036 Kalax.0081s0034 Kalax.0481s0033 Kalax.0057s0038 Kalax.0395s0012 Kalax.0858s0012 Kalax.0154s0007 Kalax.0039s0005 Kalax.0117s0049 Kalax.0666s0008 Kalax.1413s0005 Kalax.1613s0002 Kalax.0123s0001 Kalax.0832s0002 Kalax.0460s0002 Kalax.0372s0035 Kalax.0345s0009 Kalax.0159s0026 Kalax.1096s0003 Kalax.0028s0098 Kalax.0217s0027 Kalax.0158s0039
Kalax.0152s0019 Kalax.0037s0093 Kalax.0740s0004 Kalax.1973s0001 Kalax.0335s0047 Kalax.0346s0008 Kalax.0810s0019 Kalax.0214s0033 Kalax.0100s0049 Kalax.0794s0006 Kalax.0322s0035 Kalax.1796s0001 Kalax.0118s0044 Kalax.0340s0024 Kalax.0529s0001 Kalax.0308s0009 Kalax.0056s0069 Kalax.0964s0004 Kalax.0142s0062 Kalax.0594s0014 Kalax.0333s0048 Kalax.0006s0245 Kalax.0002s0138 Kalax.0040s0035 Kalax.0023s0064
Kalax.0494s0018 Kalax.0596s0009 Kalax.0073s0048 Kalax.0044s0009 Kalax.0579s0017 Kalax.0111s0042 Kalax.0062s0103 Kalax.0091s0001 Kalax.0060s0103 Kalax.0463s0009 Kalax.0171s0015 Kalax.0645s0015 Kalax.0125s0032 Kalax.0292s0002 Kalax.0143s0064 Kalax.0777s0011 Kalax.0206s0070 Kalax.0109s0081 Kalax.0152s0039 Kalax.0211s0043 Kalax.0161s0055 Kalax.0320s0046 Kalax.0892s0005 Kalax.0613s0002 Kalax.1437s0005
Kalax.0107s0048 Kalax.0001s0150 Kalax.0711s0022 Kalax.0143s0005 Kalax.0599s0003 Kalax.0398s0005 Kalax.0372s0006 Kalax.0577s0011 Kalax.0830s0002 Kalax.0835s0005 Kalax.0020s0047 Kalax.0107s0026 Kalax.0091s0071 Kalax.0106s0054 Kalax.0084s0013 Kalax.0461s0009 Kalax.0037s0141 Kalax.0112s0093 Kalax.0291s0004 Kalax.0234s0027 Kalax.0315s0012 Kalax.0153s0034 Kalax.0130s0079 Kalax.0303s0033 Kalax.0037s0123
Kalax.0707s0014 Kalax.0121s0016 Kalax.0068s0083 Kalax.0912s0003 Kalax.0025s0065 Kalax.0373s0003 Kalax.0708s0001 Kalax.0087s0028 Kalax.0434s0020 Kalax.0785s0023 Kalax.0138s0003 Kalax.0132s0057 Kalax.0497s0002 Kalax.0006s0082 Kalax.0283s0023 Kalax.0190s0044 Kalax.1000s0007 Kalax.0438s0036 Kalax.0219s0020 Kalax.0015s0128 Kalax.0062s0017 Kalax.0750s0007 Kalax.0209s0002 Kalax.0118s0085 Kalax.0125s0023
Kalax.0408s0024 Kalax.0064s0020 Kalax.0057s0027 Kalax.0338s0024 Kalax.1921s0001 Kalax.0002s0074 Kalax.0056s0092 Kalax.0009s0071 Kalax.0001s0278 Kalax.1404s0006 Kalax.0140s0069 Kalax.0533s0013 Kalax.0069s0004 Kalax.0317s0036 Kalax.0050s0068 Kalax.0028s0023 Kalax.0310s0007 Kalax.0404s0016 Kalax.0234s0051 Kalax.0005s0105 Kalax.0039s0145 Kalax.0091s0090 Kalax.0005s0220 Kalax.0545s0005 Kalax.0647s0008
Kalax.0105s0008 Kalax.0010s0214 Kalax.0350s0016 Kalax.0529s0002 Kalax.0037s0115 Kalax.0223s0027 Kalax.0017s0182 Kalax.0229s0009 Kalax.0133s0028 Kalax.0738s0004 Kalax.0042s0077 Kalax.0014s0018 Kalax.0789s0016 Kalax.0018s0167 Kalax.0898s0002 Kalax.0023s0122 Kalax.0159s0035 Kalax.0172s0043 Kalax.0938s0015 Kalax.0702s0011 Kalax.1184s0002 Kalax.0005s0070 Kalax.0158s0013 Kalax.0493s0041 Kalax.0919s0006
Kalax.0364s0025 Kalax.0174s0011 Kalax.0369s0042 Kalax.0265s0040 Kalax.0014s0001 Kalax.0172s0051 Kalax.0485s0036 Kalax.0126s0074 Kalax.0081s0011 Kalax.0567s0025 Kalax.0825s0005 Kalax.0247s0046 Kalax.0705s0012 Kalax.0709s0014 Kalax.0516s0022 Kalax.0192s0006 Kalax.0647s0003 Kalax.0095s0074 Kalax.0022s0012 Kalax.0106s0055 Kalax.0013s0229 Kalax.0020s0136 Kalax.1028s0010 Kalax.0187s0015 Kalax.0285s0002
Kalax.0039s0159 Kalax.0672s0016 Kalax.0048s0038 Kalax.0766s0009 Kalax.0008s0217 Kalax.0629s0004 Kalax.0015s0070 Kalax.1218s0002 Kalax.0690s0009 Kalax.0374s0010 Kalax.0036s0016 Kalax.0468s0025 Kalax.0006s0050 Kalax.1243s0006 Kalax.0194s0027 Kalax.0034s0119 Kalax.0348s0033 Kalax.0972s0008 Kalax.0003s0018 Kalax.0083s0003 Kalax.0655s0017 Kalax.0023s0139 Kalax.0156s0036 Kalax.0012s0153 Kalax.0057s0050
Kalax.0362s0024 Kalax.0349s0037 Kalax.0205s0050 Kalax.0532s0004 Kalax.0011s0112 Kalax.0157s0056 Kalax.0077s0031 Kalax.0002s0279 Kalax.0668s0009 Kalax.0017s0151 Kalax.0011s0130 Kalax.0020s0098 Kalax.0308s0018 Kalax.0004s0092 Kalax.0052s0133 Kalax.0063s0145 Kalax.0339s0023 Kalax.0187s0062 Kalax.0238s0015 Kalax.0104s0027 Kalax.0003s0112 Kalax.2853s0001 Kalax.0691s0002 Kalax.0457s0008 Kalax.1426s0003
Kalax.0055s0086 Kalax.0066s0013 Kalax.0114s0011 Kalax.0508s0022 Kalax.0568s0030 Kalax.0585s0007 Kalax.0451s0018 Kalax.0075s0072 Kalax.0267s0005 Kalax.0375s0027 Kalax.0227s0044 Kalax.0268s0006 Kalax.0038s0128 Kalax.0004s0117 Kalax.0541s0014 Kalax.1064s0003 Kalax.0044s0062 Kalax.0123s0016 Kalax.0030s0132 Kalax.0117s0024 Kalax.0109s0026 Kalax.0076s0040 Kalax.0036s0035 Kalax.0038s0085 Kalax.0077s0051
Kalax.0267s0056 Kalax.0331s0018 Kalax.0290s0008 Kalax.0026s0044 Kalax.0217s0062 Kalax.0138s0019 Kalax.0290s0002 Kalax.0184s0028 Kalax.0375s0038 Kalax.0529s0019 Kalax.0189s0030 Kalax.0338s0026 Kalax.0449s0019 Kalax.0088s0027 Kalax.0053s0136 Kalax.0021s0121 Kalax.0901s0008 Kalax.0223s0035 Kalax.0073s0046 Kalax.0027s0009 Kalax.0040s0121 Kalax.0397s0011 Kalax.0026s0189 Kalax.0479s0028 Kalax.0218s0025
Kalax.0144s0002 Kalax.1234s0006 Kalax.0314s0032 Kalax.0006s0280 Kalax.0043s0025 Kalax.0946s0002 Kalax.0920s0007 Kalax.0414s0003 Kalax.1385s0005 Kalax.0298s0067 Kalax.0526s0021 Kalax.0545s0007 Kalax.0013s0032 Kalax.0018s0101 Kalax.0543s0025 Kalax.0019s0167 Kalax.0412s0017 Kalax.0458s0004 Kalax.0054s0054 Kalax.0014s0117 Kalax.0028s0199 Kalax.0159s0038 Kalax.0046s0098 Kalax.0343s0015 Kalax.0156s0037
Kalax.0031s0073 Kalax.0090s0002 Kalax.0371s0035 Kalax.0061s0011 Kalax.0046s0090 Kalax.0341s0046 Kalax.0277s0032 Kalax.0195s0023 Kalax.0116s0066 Kalax.0134s0048 Kalax.0684s0005 Kalax.0013s0157 Kalax.0896s0006 Kalax.0019s0148 Kalax.0310s0063 Kalax.0264s0023 Kalax.0491s0014 Kalax.0198s0010 Kalax.0006s0047 Kalax.0154s0018 Kalax.0084s0097 Kalax.0006s0016 Kalax.0632s0009 Kalax.0225s0005 Kalax.1396s0009
Kalax.0212s0017 Kalax.0493s0006 Kalax.0206s0006 Kalax.1358s0001 Kalax.0029s0093 Kalax.0254s0017 Kalax.0358s0007 Kalax.0103s0093 Kalax.0035s0077 Kalax.0506s0021 Kalax.0177s0004 Kalax.0458s0030 Kalax.0132s0038 Kalax.0070s0014 Kalax.0451s0045 Kalax.0151s0037 Kalax.0196s0017 Kalax.0185s0005 Kalax.0028s0038 Kalax.0471s0005 Kalax.0246s0009 Kalax.0409s0001 Kalax.0104s0013 Kalax.0327s0057 Kalax.0012s0139
Kalax.0580s0011 Kalax.0266s0001 Kalax.0440s0019 Kalax.0353s0001 Kalax.0698s0007 Kalax.0002s0091 Kalax.0128s0069 Kalax.0175s0021 Kalax.1359s0003 Kalax.0379s0008 Kalax.0067s0122 Kalax.0687s0005 Kalax.0055s0034 Kalax.0071s0075 Kalax.0279s0016 Kalax.0092s0006 Kalax.1209s0009 Kalax.0027s0095 Kalax.0216s0013 Kalax.0248s0048 Kalax.0327s0010 Kalax.0587s0011 Kalax.1493s0009 Kalax.0205s0056 Kalax.0886s0006
Kalax.0453s0031 Kalax.1632s0004 Kalax.0377s0002 Kalax.1117s0002 Kalax.0122s0007 Kalax.0026s0153 Kalax.0163s0033 Kalax.0242s0009 Kalax.1335s0001 Kalax.0459s0010 Kalax.0259s0024 Kalax.0397s0034 Kalax.0211s0053 Kalax.0742s0005 Kalax.0188s0041 Kalax.0065s0101 Kalax.0449s0013 Kalax.0162s0041 Kalax.0267s0065 Kalax.0624s0010 Kalax.0187s0060 Kalax.0346s0018 Kalax.0203s0002 Kalax.0141s0013 Kalax.0927s0004
Kalax.0224s0008 Kalax.0045s0116 Kalax.0781s0013 Kalax.0064s0084 Kalax.0095s0078 Kalax.0132s0047 Kalax.0007s0031 Kalax.0055s0090 Kalax.0321s0022 Kalax.0102s0017 Kalax.0084s0001 Kalax.0781s0010 Kalax.0067s0010 Kalax.0191s0015 Kalax.0012s0241 Kalax.0057s0153 Kalax.1152s0001 Kalax.0477s0026 Kalax.2118s0001 Kalax.0172s0027 Kalax.0102s0070 Kalax.0293s0042 Kalax.0553s0007 Kalax.0177s0001 Kalax.0781s0020
Kalax.0006s0012 Kalax.1207s0006 Kalax.0672s0025 Kalax.0149s0057 Kalax.0059s0053 Kalax.1186s0003 Kalax.0543s0031 Kalax.0947s0011 Kalax.0396s0037 Kalax.0802s0005 Kalax.0863s0011 Kalax.0166s0069 Kalax.0037s0052 Kalax.0900s0002 Kalax.0129s0067 Kalax.1244s0001 Kalax.0305s0019 Kalax.0014s0134 Kalax.1069s0011 Kalax.0415s0031 Kalax.0181s0015 Kalax.0012s0020 Kalax.0135s0062 Kalax.0079s0033 Kalax.0031s0012
Kalax.0049s0136 Kalax.0107s0014 Kalax.1289s0001 Kalax.0254s0029 Kalax.0576s0014 Kalax.0292s0007 Kalax.0560s0013 Kalax.0387s0056 Kalax.1290s0007 Kalax.0297s0018 Kalax.0088s0095 Kalax.0707s0016 Kalax.0162s0015 Kalax.0281s0006 Kalax.0145s0052 Kalax.0322s0026 Kalax.0095s0089 Kalax.0811s0004 Kalax.1176s0014 Kalax.0182s0042 Kalax.0078s0067 Kalax.0646s0008 Kalax.0021s0071 Kalax.0057s0074 Kalax.1371s0003
Kalax.0060s0060 Kalax.0112s0029 Kalax.0020s0201 Kalax.0096s0019 Kalax.0013s0200 Kalax.0187s0039 Kalax.0223s0039 Kalax.0165s0026 Kalax.1229s0002 Kalax.0171s0044 Kalax.0306s0026 Kalax.0385s0032 Kalax.0379s0016 Kalax.1486s0002 Kalax.0248s0037 Kalax.1454s0003 Kalax.0172s0049 Kalax.1605s0002 Kalax.0043s0068 Kalax.0027s0019 Kalax.0333s0021 Kalax.0447s0017 Kalax.0136s0077 Kalax.0550s0002 Kalax.0052s0026
Kalax.0157s0033 Kalax.0140s0037 Kalax.0145s0017 Kalax.0202s0053 Kalax.0093s0021 Kalax.0363s0027 Kalax.0328s0019 Kalax.0329s0019 Kalax.0297s0008 Kalax.0193s0036 Kalax.0296s0022 Kalax.0701s0017 Kalax.0017s0214 Kalax.0342s0035 Kalax.0047s0011 Kalax.0136s0123 Kalax.0285s0030 Kalax.0031s0083 Kalax.0745s0020 Kalax.0105s0032 Kalax.0064s0117 Kalax.0322s0011 Kalax.0052s0071 Kalax.0887s0005 Kalax.0410s0028
Kalax.0187s0041 Kalax.0052s0053 Kalax.0206s0004 Kalax.0410s0010 Kalax.0005s0174 Kalax.0506s0001 Kalax.0072s0005 Kalax.0140s0097 Kalax.0016s0071 Kalax.0219s0018 Kalax.0005s0125 Kalax.0264s0013 Kalax.0482s0027 Kalax.0060s0008 Kalax.0418s0024 Kalax.0424s0009 Kalax.0360s0013 Kalax.0016s0236 Kalax.0237s0017 Kalax.0025s0029 Kalax.0117s0090 Kalax.0860s0011 Kalax.0176s0021 Kalax.0503s0029 Kalax.0217s0045
Kalax.0304s0011 Kalax.0023s0088 Kalax.0309s0031 Kalax.0164s0008 Kalax.0313s0029 Kalax.0564s0020 Kalax.0636s0019 Kalax.0144s0050 Kalax.1551s0003 Kalax.0029s0002 Kalax.0161s0008 Kalax.0591s0020 Kalax.0245s0032 Kalax.0875s0016 Kalax.0385s0013 Kalax.0190s0029 Kalax.0161s0042 Kalax.0433s0017 Kalax.0954s0003 Kalax.0376s0009 Kalax.0138s0042 Kalax.0090s0030 Kalax.0079s0068 Kalax.0638s0024 Kalax.0140s0046
Kalax.0669s0019 Kalax.0013s0075 Kalax.0033s0013 Kalax.1160s0008 Kalax.0044s0025 Kalax.0068s0058 Kalax.0614s0028 Kalax.0510s0017 Kalax.0870s0018 Kalax.0126s0002 Kalax.0001s0147 Kalax.0167s0028 Kalax.0111s0051 Kalax.0722s0004 Kalax.0008s0206 Kalax.0726s0019 Kalax.0285s0039 Kalax.0193s0018 Kalax.1354s0006 Kalax.1188s0006 Kalax.0655s0025 Kalax.0048s0035 Kalax.0003s0179 Kalax.0016s0161 Kalax.0388s0045
Kalax.0090s0070 Kalax.0062s0069 Kalax.0006s0099 Kalax.0626s0014 Kalax.0064s0023 Kalax.0735s0018 Kalax.0535s0008 Kalax.1043s0012 Kalax.0325s0001 Kalax.0096s0026 Kalax.0015s0045 Kalax.0011s0162 Kalax.0380s0031 Kalax.0094s0070 Kalax.0027s0050 Kalax.0046s0108 Kalax.0218s0070 Kalax.0089s0012 Kalax.1193s0011 Kalax.0033s0150 Kalax.0299s0017 Kalax.0815s0010 Kalax.0736s0007 Kalax.0010s0111 Kalax.0006s0197
Kalax.1038s0004 Kalax.0573s0022 Kalax.0136s0057 Kalax.0759s0014 Kalax.0220s0011 Kalax.0393s0032 Kalax.1587s0003 Kalax.0102s0010 Kalax.0034s0143 Kalax.0712s0003 Kalax.0042s0011 Kalax.0275s0041 Kalax.0054s0003 Kalax.0005s0218 Kalax.0076s0027 Kalax.0275s0013 Kalax.1000s0002 Kalax.0530s0030 Kalax.0027s0073 Kalax.0601s0016 Kalax.1421s0004 Kalax.0280s0039 Kalax.0614s0002 Kalax.0168s0072 Kalax.0171s0047
Kalax.0031s0084 Kalax.0055s0062 Kalax.0253s0032 Kalax.0187s0064 Kalax.0297s0050 Kalax.0232s0035 Kalax.0588s0026 Kalax.0010s0103 Kalax.0165s0056 Kalax.0328s0043 Kalax.0950s0002 Kalax.0040s0089 Kalax.0136s0078 Kalax.0177s0010 Kalax.0375s0016 Kalax.0803s0009 Kalax.0847s0005 Kalax.0319s0014 Kalax.0302s0024 Kalax.0771s0017 Kalax.0319s0038 Kalax.0329s0001 Kalax.0163s0040 Kalax.0011s0058 Kalax.0009s0226
Kalax.0022s0119 Kalax.0530s0007 Kalax.0048s0099 Kalax.0973s0004 Kalax.1185s0006 Kalax.0609s0006 Kalax.0092s0090 Kalax.0410s0027 Kalax.0928s0001 Kalax.0049s0034 Kalax.0158s0009 Kalax.1596s0001 Kalax.1449s0003 Kalax.0098s0019 Kalax.0052s0015 Kalax.0164s0075 Kalax.0445s0047 Kalax.0157s0026 Kalax.0218s0006 Kalax.1418s0001 Kalax.0005s0222 Kalax.1150s0001 Kalax.0016s0237 Kalax.1291s0001 Kalax.0156s0058
Kalax.1069s0002 Kalax.1005s0007 Kalax.0013s0160 Kalax.0573s0025 Kalax.0010s0093 Kalax.0519s0022 Kalax.0001s0165 Kalax.0065s0001 Kalax.0610s0023 Kalax.0162s0060 Kalax.0002s0297 Kalax.0017s0149 Kalax.0331s0014 Kalax.1322s0001 Kalax.0603s0005 Kalax.0182s0044 Kalax.0485s0015 Kalax.0403s0006 Kalax.0140s0001 Kalax.0390s0017 Kalax.0636s0017 Kalax.0413s0036 Kalax.0053s0033 Kalax.0078s0084 Kalax.0534s0019
Kalax.0041s0135 Kalax.0407s0046 Kalax.0193s0033 Kalax.0005s0216 Kalax.0002s0317 Kalax.0006s0262 Kalax.0109s0051 Kalax.0187s0013 Kalax.1522s0001 Kalax.0327s0017 Kalax.0019s0160 Kalax.0241s0059 Kalax.0773s0024 Kalax.0123s0018 Kalax.0409s0036 Kalax.0408s0034 Kalax.0041s0013 Kalax.0551s0014 Kalax.0199s0054 Kalax.0685s0021 Kalax.0427s0027 Kalax.0005s0130 Kalax.0017s0128 Kalax.0019s0048 Kalax.0468s0005
Kalax.0148s0014 Kalax.0024s0002 Kalax.0755s0010 Kalax.0204s0053 Kalax.0226s0022 Kalax.0023s0172 Kalax.0518s0023 Kalax.0329s0017 Kalax.0306s0007 Kalax.0602s0001 Kalax.0353s0021 Kalax.1183s0008 Kalax.0065s0092 Kalax.0126s0017 Kalax.0862s0014 Kalax.0060s0081 Kalax.0145s0026 Kalax.0114s0105 Kalax.0005s0015 Kalax.0106s0005 Kalax.0006s0045 Kalax.0828s0006 Kalax.0250s0029 Kalax.0119s0017 Kalax.0189s0050
Kalax.1021s0002 Kalax.0016s0019 Kalax.2936s0001 Kalax.0001s0201 Kalax.0277s0043 Kalax.0057s0101 Kalax.0534s0003 Kalax.0266s0045 Kalax.0428s0023 Kalax.0712s0011 Kalax.0135s0059 Kalax.0112s0073 Kalax.0735s0004 Kalax.1458s0006 Kalax.0090s0053 Kalax.0072s0037 Kalax.0835s0007 Kalax.0315s0007 Kalax.0575s0008 Kalax.0160s0020 Kalax.0078s0012 Kalax.1742s0002 Kalax.0130s0044 Kalax.0010s0089 Kalax.0063s0023
Kalax.0611s0016 Kalax.0055s0137 Kalax.0526s0013 Kalax.0138s0041 Kalax.0110s0002 Kalax.0074s0010 Kalax.0125s0033 Kalax.0274s0023 Kalax.0452s0001 Kalax.0025s0119 Kalax.0183s0037 Kalax.0187s0066 Kalax.0022s0131 Kalax.0022s0130 Kalax.1073s0010 Kalax.0501s0019 Kalax.0610s0016 Kalax.0081s0003 Kalax.0034s0052 Kalax.0091s0056 Kalax.0703s0007 Kalax.0215s0049 Kalax.0107s0017 Kalax.0828s0020 Kalax.0279s0044
Kalax.0229s0069 Kalax.0018s0020 Kalax.0225s0045 Kalax.0775s0018 Kalax.0006s0051 Kalax.0088s0091 Kalax.0025s0078 Kalax.0075s0032 Kalax.0031s0081 Kalax.0414s0032 Kalax.0330s0014 Kalax.0036s0037 Kalax.0021s0020 Kalax.0426s0029 Kalax.0068s0013 Kalax.0193s0054 Kalax.0818s0012 Kalax.0361s0037 Kalax.0525s0004 Kalax.0170s0021 Kalax.0793s0021 Kalax.0001s0273 Kalax.0257s0026 Kalax.0555s0019 Kalax.0022s0138
Kalax.1319s0004 Kalax.0091s0079 Kalax.0218s0061 Kalax.0255s0023 Kalax.0975s0010 Kalax.0307s0023 Kalax.0073s0069 Kalax.0032s0165 Kalax.0267s0015 Kalax.0423s0015 Kalax.0016s0222 Kalax.0052s0125 Kalax.1459s0004 Kalax.0100s0047 Kalax.0091s0094 Kalax.1176s0006 Kalax.0007s0030 Kalax.0012s0161 Kalax.0058s0026 Kalax.0002s0088 Kalax.0003s0232 Kalax.0315s0035 Kalax.0103s0030 Kalax.0163s0010 Kalax.0036s0096
Kalax.0409s0033 Kalax.0885s0013 Kalax.1297s0009 Kalax.0031s0109 Kalax.0048s0018 Kalax.0011s0092 Kalax.0014s0041 Kalax.0260s0009 Kalax.0182s0011 Kalax.0021s0087 Kalax.1116s0011 Kalax.0733s0018 Kalax.1179s0004 Kalax.0028s0197 Kalax.0037s0134 Kalax.0735s0003 Kalax.0580s0017 Kalax.0585s0025 Kalax.0574s0032 Kalax.0012s0051 Kalax.0873s0007 Kalax.0855s0010 Kalax.0463s0004 Kalax.0006s0283 Kalax.0174s0057
Kalax.0011s0030 Kalax.0905s0014 Kalax.0001s0163 Kalax.0218s0015 Kalax.0086s0095 Kalax.0165s0018 Kalax.0622s0019 Kalax.0191s0035 Kalax.0591s0023 Kalax.0289s0002 Kalax.0457s0037 Kalax.1656s0003 Kalax.0242s0033 Kalax.0985s0009 Kalax.0004s0254 Kalax.0056s0018 Kalax.0542s0008 Kalax.0079s0067 Kalax.0203s0038 Kalax.0345s0022 Kalax.0767s0009 Kalax.0010s0115 Kalax.0222s0055 Kalax.0464s0007 Kalax.0021s0073
Kalax.0041s0055 Kalax.0820s0006 Kalax.1248s0006 Kalax.0008s0047 Kalax.0033s0123 Kalax.0785s0029 Kalax.0058s0071 Kalax.0007s0199 Kalax.1526s0003 Kalax.0093s0077 Kalax.0006s0142 Kalax.0015s0054 Kalax.0001s0042 Kalax.0598s0011 Kalax.0043s0131 Kalax.0482s0029 Kalax.0021s0023 Kalax.0544s0004 Kalax.0301s0003 Kalax.0146s0065 Kalax.0292s0016 Kalax.0238s0028 Kalax.0400s0008 Kalax.0064s0108 Kalax.0500s0002
Kalax.0073s0002 Kalax.0080s0034 Kalax.0157s0044 Kalax.0350s0001 Kalax.0053s0127 Kalax.0128s0031 Kalax.0013s0009 Kalax.0018s0149 Kalax.0310s0017 Kalax.0385s0026 Kalax.1226s0005 Kalax.0932s0006 Kalax.0073s0050 Kalax.0211s0042 Kalax.0211s0037 Kalax.0335s0016 Kalax.0056s0054 Kalax.0064s0080 Kalax.0073s0042 Kalax.1075s0007 Kalax.0347s0008 Kalax.1083s0004 Kalax.0814s0007 Kalax.0027s0036 Kalax.0025s0058
Kalax.0661s0014 Kalax.1508s0001 Kalax.0670s0037 Kalax.1043s0007 Kalax.1073s0009 Kalax.0005s0282 Kalax.0376s0024 Kalax.0376s0027 Kalax.0046s0041 Kalax.0987s0002 Kalax.0799s0009 Kalax.0250s0037 Kalax.0016s0099 Kalax.0637s0010 Kalax.0051s0042 Kalax.0076s0065 Kalax.0752s0017 Kalax.0165s0017 Kalax.0259s0019 Kalax.0292s0045 Kalax.0351s0022 Kalax.0009s0062 Kalax.0394s0037 Kalax.0199s0030 Kalax.0437s0046
Kalax.1139s0002 Kalax.0440s0030 Kalax.0482s0026 Kalax.0014s0014 Kalax.0026s0052 Kalax.0434s0026 Kalax.1170s0001 Kalax.0057s0124 Kalax.0041s0115 Kalax.0105s0014 Kalax.0124s0057 Kalax.0758s0016 Kalax.0942s0008 Kalax.0230s0016 Kalax.0732s0010 Kalax.0548s0017 Kalax.0283s0048 Kalax.0411s0017 Kalax.0998s0007 Kalax.0181s0010 Kalax.0087s0037 Kalax.0449s0002 Kalax.0532s0011 Kalax.0407s0002 Kalax.0146s0040
Kalax.0080s0031 Kalax.0836s0017 Kalax.0800s0008 Kalax.0596s0015 Kalax.0171s0036 Kalax.2018s0001 Kalax.0157s0020 Kalax.0028s0205 Kalax.0704s0005 Kalax.0176s0038 Kalax.0357s0006 Kalax.0028s0193 Kalax.0502s0007 Kalax.0795s0007 Kalax.0474s0003 Kalax.0030s0063 Kalax.0411s0019 Kalax.0147s0013 Kalax.0079s0040 Kalax.0026s0095 Kalax.0702s0010 Kalax.0009s0007 Kalax.0242s0026 Kalax.0275s0045 Kalax.0905s0004
Kalax.0505s0004 Kalax.0013s0001 Kalax.0677s0005 Kalax.0767s0019 Kalax.0078s0064 Kalax.0181s0046 Kalax.0497s0038 Kalax.0822s0012 Kalax.0069s0007 Kalax.0051s0093 Kalax.0017s0157 Kalax.2128s0001 Kalax.0086s0078 Kalax.0527s0023 Kalax.1039s0006 Kalax.0040s0054 Kalax.0034s0136 Kalax.0355s0023 Kalax.0327s0023 Kalax.0011s0055 Kalax.0530s0031 Kalax.0130s0015 Kalax.0143s0047 Kalax.0851s0002 Kalax.0125s0066
Kalax.0748s0007 Kalax.0125s0013 Kalax.0291s0031 Kalax.0166s0058 Kalax.0425s0035 Kalax.0356s0038 Kalax.0097s0042 Kalax.0964s0010 Kalax.0631s0008 Kalax.1412s0004 Kalax.0130s0096 Kalax.0065s0078 Kalax.0114s0033 Kalax.0078s0070 Kalax.0943s0006 Kalax.0103s0089 Kalax.1734s0001 Kalax.0038s0147 Kalax.0013s0179 Kalax.0112s0058 Kalax.0032s0103 Kalax.1006s0007 Kalax.0259s0009 Kalax.0030s0151 Kalax.0633s0008
Kalax.0531s0007 Kalax.0205s0017 Kalax.0023s0005 Kalax.0005s0145 Kalax.0109s0092 Kalax.0021s0112 Kalax.0010s0195 Kalax.0091s0059 Kalax.0010s0206 Kalax.0287s0028 Kalax.0302s0022 Kalax.0274s0037 Kalax.0180s0046 Kalax.0413s0001 Kalax.0901s0001 Kalax.0218s0028 Kalax.0515s0013 Kalax.0493s0050 Kalax.0043s0024 Kalax.0187s0031 Kalax.0043s0106 Kalax.0574s0001 Kalax.0021s0110 Kalax.0002s0235 Kalax.0561s0019
Kalax.0837s0006 Kalax.0201s0056 Kalax.0030s0069 Kalax.0007s0189 Kalax.0044s0055 Kalax.0006s0062 Kalax.0115s0072 Kalax.0380s0005 Kalax.0296s0044 Kalax.0073s0049 Kalax.0714s0002 Kalax.0835s0003 Kalax.0001s0108 Kalax.0008s0124 Kalax.0237s0048 Kalax.0425s0021 Kalax.0345s0031 Kalax.0156s0055 Kalax.0949s0017 Kalax.0113s0011 Kalax.0107s0065 Kalax.0069s0001 Kalax.0072s0036 Kalax.0183s0050 Kalax.0287s0042
Kalax.1255s0005 Kalax.0015s0016 Kalax.0311s0031 Kalax.0333s0045 Kalax.0006s0173 Kalax.0887s0018 Kalax.0045s0069 Kalax.1162s0015 Kalax.0793s0027 Kalax.0408s0022 Kalax.0067s0041 Kalax.1095s0007 Kalax.0934s0001 Kalax.1008s0014 Kalax.0062s0023 Kalax.0187s0004 Kalax.0005s0018 Kalax.0152s0026 Kalax.0013s0186 Kalax.0010s0012 Kalax.0017s0119 Kalax.0003s0133 Kalax.0339s0008 Kalax.0714s0006 Kalax.0005s0097
Kalax.1010s0005 Kalax.0147s0044 Kalax.0514s0027 Kalax.0662s0008 Kalax.0010s0144 Kalax.1141s0004 Kalax.1205s0004 Kalax.1781s0001 Kalax.0168s0031 Kalax.0232s0023 Kalax.0272s0030 Kalax.0549s0038 Kalax.1102s0004 Kalax.0158s0028 Kalax.0340s0019 Kalax.1216s0001 Kalax.0086s0024 Kalax.0193s0043 Kalax.0053s0059 Kalax.0090s0027 Kalax.0467s0009 Kalax.0142s0022 Kalax.0009s0180 Kalax.0205s0003 Kalax.0076s0014
Kalax.0163s0032 Kalax.0169s0018 Kalax.0010s0208 Kalax.0725s0007 Kalax.0006s0030 Kalax.0836s0018 Kalax.0872s0013 Kalax.0007s0116 Kalax.0092s0039 Kalax.0089s0024 Kalax.0235s0030 Kalax.0298s0053 Kalax.0050s0101 Kalax.0407s0042 Kalax.0087s0015 Kalax.0039s0104 Kalax.1277s0003 Kalax.0008s0208 Kalax.0264s0032 Kalax.0179s0009 Kalax.0902s0007 Kalax.0201s0048 Kalax.0064s0101 Kalax.1066s0007 Kalax.0032s0093
Kalax.0142s0044 Kalax.0036s0058 Kalax.0719s0003 Kalax.0377s0023 Kalax.0037s0056 Kalax.0028s0048 Kalax.0991s0005 Kalax.0310s0009 Kalax.0016s0221 Kalax.0231s0033 Kalax.0724s0018 Kalax.0706s0015 Kalax.0025s0120 Kalax.0982s0005 Kalax.0681s0013 Kalax.0015s0195 Kalax.0132s0081 Kalax.1351s0002 Kalax.0053s0100 Kalax.0206s0072 Kalax.0029s0037 Kalax.0319s0011 Kalax.0104s0009 Kalax.0429s0001 Kalax.0251s0001
Kalax.0588s0027 Kalax.0941s0003 Kalax.0269s0043 Kalax.1888s0001 Kalax.0751s0017 Kalax.0045s0095 Kalax.0130s0052 Kalax.0331s0007 Kalax.0291s0003 Kalax.1305s0003 Kalax.0107s0074 Kalax.0273s0059 Kalax.0251s0034 Kalax.0793s0022 Kalax.0273s0040 Kalax.0066s0086 Kalax.0341s0057 Kalax.0001s0106 Kalax.0099s0064 Kalax.0380s0014 Kalax.0785s0028 Kalax.0002s0327 Kalax.0109s0071 Kalax.0574s0017 Kalax.0318s0030
Kalax.0661s0024 Kalax.0002s0198 Kalax.0384s0032 Kalax.0381s0019 Kalax.0879s0005 Kalax.0115s0008 Kalax.1280s0002 Kalax.0005s0094 Kalax.0124s0002 Kalax.0427s0004 Kalax.0057s0034 Kalax.0463s0029 Kalax.0008s0211 Kalax.1205s0003 Kalax.1627s0002 Kalax.0810s0008 Kalax.0146s0061 Kalax.0043s0004 Kalax.0002s0095 Kalax.0022s0128 Kalax.0181s0055 Kalax.0162s0095 Kalax.0038s0067 Kalax.0082s0011 Kalax.0187s0037
Kalax.0594s0013 Kalax.0247s0052 Kalax.0071s0042 Kalax.0103s0076 Kalax.1147s0010 Kalax.1047s0005 Kalax.0129s0013 Kalax.0249s0009 Kalax.0104s0049 Kalax.0361s0009 Kalax.0062s0026 Kalax.0002s0169 Kalax.0658s0017 Kalax.1377s0003 Kalax.0217s0015 Kalax.0142s0042 Kalax.0950s0008 Kalax.0081s0084 Kalax.1129s0002 Kalax.0027s0035 Kalax.0214s0009 Kalax.0109s0006 Kalax.1551s0005 Kalax.0143s0053 Kalax.0666s0004
Kalax.0225s0072 Kalax.0096s0080 Kalax.0560s0007 Kalax.0060s0030 Kalax.1163s0003 Kalax.0733s0019 Kalax.0018s0181 Kalax.0307s0047 Kalax.0675s0014 Kalax.0739s0021 Kalax.0006s0005 Kalax.0533s0007 Kalax.1153s0013 Kalax.0193s0007 Kalax.0481s0010 Kalax.0305s0041 Kalax.0385s0048 Kalax.0012s0056 Kalax.0495s0017 Kalax.0082s0088 Kalax.0008s0098 Kalax.0337s0016 Kalax.0493s0004 Kalax.0379s0005 Kalax.0236s0007
Kalax.1317s0003 Kalax.1285s0001 Kalax.0079s0003 Kalax.1232s0003 Kalax.0065s0021 Kalax.0089s0038 Kalax.0027s0003 Kalax.0027s0138 Kalax.0120s0064 Kalax.0366s0002 Kalax.0049s0042 Kalax.0912s0002 Kalax.0057s0031 Kalax.0231s0047 Kalax.0256s0014 Kalax.0375s0036 Kalax.1423s0005 Kalax.0097s0018 Kalax.0019s0120 Kalax.0367s0002 Kalax.0543s0032 Kalax.0132s0044 Kalax.0259s0036 Kalax.0057s0035 Kalax.0497s0037
Kalax.0675s0016 Kalax.0222s0024 Kalax.0790s0010 Kalax.0731s0019 Kalax.0641s0016 Kalax.0088s0086 Kalax.0674s0027 Kalax.0596s0014 Kalax.0054s0045 Kalax.0216s0020 Kalax.0090s0009 Kalax.0001s0054 Kalax.0418s0029 Kalax.0062s0019 Kalax.0999s0012 Kalax.0136s0091 Kalax.0229s0031 Kalax.0516s0005 Kalax.0662s0016 Kalax.0004s0296 Kalax.0600s0013 Kalax.0196s0072 Kalax.0688s0005 Kalax.0758s0003 Kalax.0099s0051
Kalax.0101s0018 Kalax.0571s0012 Kalax.0073s0102 Kalax.0187s0047 Kalax.0145s0035 Kalax.0040s0051 Kalax.0192s0007 Kalax.0397s0002 Kalax.0653s0004 Kalax.0947s0018 Kalax.1071s0001 Kalax.0035s0001 Kalax.0364s0004 Kalax.0050s0094 Kalax.0262s0061 Kalax.0320s0030 Kalax.0011s0209 Kalax.0220s0041 Kalax.0593s0001 Kalax.0049s0135 Kalax.0061s0051 Kalax.0003s0176 Kalax.0475s0004 Kalax.0364s0003 Kalax.0013s0169
Kalax.0719s0013 Kalax.0029s0044 Kalax.0693s0001 Kalax.1030s0010 Kalax.0078s0022 Kalax.0355s0030 Kalax.0249s0040 Kalax.0075s0013 Kalax.0097s0001 Kalax.0815s0009 Kalax.0429s0017 Kalax.0437s0049 Kalax.0088s0021 Kalax.0281s0027 Kalax.0095s0016 Kalax.0408s0031 Kalax.0660s0017 Kalax.0067s0038 Kalax.0398s0024 Kalax.0019s0059 Kalax.0420s0033 Kalax.0704s0027 Kalax.0159s0074 Kalax.0512s0019 Kalax.0098s0002
Kalax.0272s0027 Kalax.0016s0244 Kalax.0434s0037 Kalax.0027s0097 Kalax.0954s0004 Kalax.0567s0011 Kalax.0042s0162 Kalax.1418s0003 Kalax.0166s0074 Kalax.0035s0018 Kalax.0321s0038 Kalax.0496s0011 Kalax.0256s0010 Kalax.0166s0030 Kalax.0320s0012 Kalax.0005s0149 Kalax.0366s0011 Kalax.0034s0165 Kalax.0017s0159 Kalax.1431s0002 Kalax.0378s0010 Kalax.0007s0149 Kalax.0335s0018 Kalax.0407s0015 Kalax.0735s0020
Kalax.0034s0150 Kalax.0275s0005 Kalax.0012s0089 Kalax.0332s0006 Kalax.0214s0015 Kalax.0026s0129 Kalax.0292s0019 Kalax.0125s0067 Kalax.0012s0135 Kalax.0712s0004 Kalax.1052s0003 Kalax.1030s0013 Kalax.0232s0027 Kalax.0136s0015 Kalax.0015s0170 Kalax.0554s0012 Kalax.0273s0012 Kalax.0482s0001 Kalax.0014s0160 Kalax.0093s0066 Kalax.0485s0038 Kalax.0032s0096 Kalax.0392s0021 Kalax.0431s0017 Kalax.0177s0060
Kalax.0022s0006 Kalax.1220s0001 Kalax.0457s0010 Kalax.0088s0061 Kalax.0245s0003 Kalax.0061s0065 Kalax.0014s0170 Kalax.0400s0009 Kalax.0197s0026 Kalax.0028s0162 Kalax.0018s0044 Kalax.0945s0013 Kalax.0283s0004 Kalax.0156s0045 Kalax.1129s0004 Kalax.0019s0145 Kalax.0342s0002 Kalax.0239s0068 Kalax.0016s0117 Kalax.0326s0021 Kalax.0340s0008 Kalax.0836s0020 Kalax.0119s0049 Kalax.0055s0030 Kalax.0101s0055
